O-Antigen nucleotide sugar biosynthesis - Methylomonas montana
KEGG pathway mmot00541
Organism: Methylomonas montana (Prokaryotes > Bacteria > other Gammaproteobacteria > Methylomonas)
Genes are placed on KEGG's reference pathway by orthology. The organism may not use every step.
Class: Metabolism > Glycan biosynthesis and metabolism

## ADP-LDmanHep biosynthesis, sedoheptulose-7P => ADP-LDmanHep (module M00064, complete in this genome)
Step 1: Sedoheptulose 7-phosphate <=> D-glycero-beta-D-manno-Heptose 7-phosphate (R05645, EC 5.3.1.28). Catalysed by D-sedoheptulose 7-phosphate isomerase: QZJ86_20445.
Step 2: D-glycero-beta-D-manno-Heptose 7-phosphate => D-glycero-beta-D-manno-Heptose 1,7-bisphosphate. ATP + D-glycero-beta-D-manno-Heptose 7-phosphate <=> ADP + D-glycero-beta-D-manno-Heptose 1,7-bisphosphate (R05646, EC 2.7.1.167). Catalysed by D-beta-D-heptose 7-phosphate kinase / D-beta-D-heptose 1-phosphate adenosyltransferase: hldE (QZJ86_00250).
Step 3: D-glycero-beta-D-manno-Heptose 1,7-bisphosphate => D-glycero-beta-D-manno-Heptose 1-phosphate. D-glycero-beta-D-manno-Heptose 1,7-bisphosphate + H2O <=> D-glycero-beta-D-manno-Heptose 1-phosphate + Orthophosphate (R05647, EC 3.1.3.82). Catalysed by D-glycero-D-manno-heptose 1,7-bisphosphate phosphatase: gmhB (QZJ86_20510).
Step 4: D-glycero-beta-D-manno-Heptose 1-phosphate => ADP-D-glycero-beta-D-manno-heptose. ATP + D-glycero-beta-D-manno-Heptose 1-phosphate <=> Diphosphate + ADP-D-glycero-beta-D-manno-heptose (R05644, EC 2.7.7.70). Catalysed by D-beta-D-heptose 7-phosphate kinase / D-beta-D-heptose 1-phosphate adenosyltransferase: hldE.
Step 5: ADP-D-glycero-beta-D-manno-heptose <=> ADP-L-glycero-beta-D-manno-heptose (R05176, EC 5.1.3.20). Catalysed by ADP-L-glycero-D-manno-heptose 6-epimerase: rfaD (QZJ86_06805).

## CMP-KDO biosynthesis, ribulose-5P => CMP-KDO (module M00063, complete in this genome)
Step 1: D-Ribulose 5-phosphate <=> D-Arabinose 5-phosphate. D-Arabinose 5-phosphate <=> D-Ribulose 5-phosphate (R01530, EC 5.3.1.13). Catalysed by arabinose-5-phosphate isomerase: QZJ86_02415.
Step 2: D-Arabinose 5-phosphate => 3-Deoxy-D-manno-octulosonate 8-phosphate. 3-Deoxy-D-manno-octulosonate 8-phosphate + Orthophosphate <=> Phosphoenolpyruvate + D-Arabinose 5-phosphate + H2O (R03254, EC 2.5.1.55). Catalysed by 2-dehydro-3-deoxyphosphooctonate aldolase (KDO 8-P synthase): kdsA (QZJ86_16080).
Step 3: 3-Deoxy-D-manno-octulosonate 8-phosphate => 3-Deoxy-D-manno-octulosonate. 3-Deoxy-D-manno-octulosonate 8-phosphate + H2O <=> 3-Deoxy-D-manno-octulosonate + Orthophosphate (R03350, EC 3.1.3.45). Catalysed by 3-deoxy-D-manno-octulosonate 8-phosphate phosphatase (KDO 8-P phosphatase): kdsC (QZJ86_02420).
Step 4: 3-Deoxy-D-manno-octulosonate => CMP-3-deoxy-D-manno-octulosonate. CTP + 3-Deoxy-D-manno-octulosonate <=> Diphosphate + CMP-3-deoxy-D-manno-octulosonate (R03351, EC 2.7.7.38). Catalysed by 3-deoxy-manno-octulosonate cytidylyltransferase (CMP-KDO synthetase): kdsB (QZJ86_14025).

## dTDP-L-Rha biosynthesis, Glc-1P => dTDP-L-Rha (module M00793, complete in this genome)
Step 1: D-Glucose 1-phosphate => dTDP-glucose. dTTP + D-Glucose 1-phosphate <=> Diphosphate + dTDP-glucose (R02328, EC 2.7.7.24). Catalysed by glucose-1-phosphate thymidylyltransferase: rfbA (QZJ86_07640).
Step 2: dTDP-glucose => dTDP-4-oxo-6-deoxy-D-glucose. dTDP-glucose <=> dTDP-4-oxo-6-deoxy-D-glucose + H2O (R06513, EC 4.2.1.46). Catalysed by dTDP-glucose 4,6-dehydratase: rfbB (QZJ86_07630).
Step 3: dTDP-4-oxo-6-deoxy-D-glucose <=> dTDP-4-dehydro-beta-L-rhamnose (R06514, EC 5.1.3.13). Catalysed by dTDP-4-dehydrorhamnose 3,5-epimerase: rfbC (QZJ86_07645).
Step 4: dTDP-4-dehydro-beta-L-rhamnose => dTDP-L-rhamnose. dTDP-L-rhamnose + NADP+ <=> dTDP-4-dehydro-beta-L-rhamnose + NADPH + H+ (R02777, EC 1.1.1.133). Catalysed by dTDP-4-dehydrorhamnose reductase: rfbD (QZJ86_07635).

## GDP-L-Fuc biosynthesis, GDP-Man => GDP-L-Fuc (module M01016, complete in this genome)
Step 1: GDP-mannose => GDP-4-dehydro-6-deoxy-D-mannose. GDP-mannose <=> GDP-4-dehydro-6-deoxy-D-mannose + H2O (R00888, EC 4.2.1.47). Catalysed by GDPmannose 4,6-dehydratase: QZJ86_07750, QZJ86_11895, gmd (QZJ86_15060).
Step 2: GDP-4-dehydro-6-deoxy-D-mannose => GDP-L-fucose. GDP-L-fucose + NADP+ <=> GDP-4-dehydro-6-deoxy-D-mannose + NADPH + H+ (R05692, EC 1.1.1.271). Catalysed by GDP-L-fucose synthase: QZJ86_15055.

## GDP-DDmanHep biosynthesis, sedoheptulose-7P => GDP-DDmanHep (module M01028, partly present)
Step 1: Sedoheptulose 7-phosphate <=> D-glycero-alpha-D-manno-Heptose 7-phosphate (R09769, EC 5.3.1.28). Catalysed by D-sedoheptulose 7-phosphate isomerase: QZJ86_20445.
Step 2: D-glycero-alpha-D-manno-Heptose 7-phosphate => D-glycero-alpha-D-manno-Heptose 1,7-bisphosphate. Reaction R09770. No gene is listed for this step.
Step 3: D-glycero-alpha-D-manno-Heptose 1,7-bisphosphate => D-glycero-alpha-D-manno-Heptose 1-phosphate. D-glycero-alpha-D-manno-Heptose 1,7-bisphosphate + H2O <=> D-glycero-alpha-D-manno-Heptose 1-phosphate + Orthophosphate (R09771, EC 3.1.3.83). Catalysed by D-glycero-D-manno-heptose 1,7-bisphosphate phosphatase: gmhB.
Step 4: D-glycero-alpha-D-manno-Heptose 1-phosphate => GDP-D-glycero-alpha-D-manno-heptose. Reaction R09772. No gene is listed for this step.

## CDP-Abe biosynthesis, Glc-1P => CDP-Abe (module M01030, partly present)
Step 1: D-Glucose 1-phosphate <=> CDP-glucose. CTP + D-Glucose 1-phosphate <=> Diphosphate + CDP-glucose (R00956, EC 2.7.7.33). Catalysed by glucose-1-phosphate cytidylyltransferase: rfbF (QZJ86_07715).
Step 2: CDP-glucose => CDP-4-dehydro-6-deoxy-D-glucose. CDP-glucose <=> CDP-4-dehydro-6-deoxy-D-glucose + H2O (R02426, EC 4.2.1.45). Catalysed by CDP-glucose 4,6-dehydratase: rfbG (QZJ86_07700).
Step 3: CDP-4-dehydro-6-deoxy-D-glucose => CDP-4-dehydro-3,6-dideoxy-D-glucose. Reaction R03391 or R03392. No gene is listed for this step.
Step 4: CDP-4-dehydro-3,6-dideoxy-D-glucose => CDP-abequose. Reaction R08711. No gene is listed for this step.

## UDP-GalNAcA biosynthesis, UDP-GlcNAc => UDP-GalNAcA (module M01036, partly present)
Step 1: UDP-N-acetyl-alpha-D-glucosamine => UDP-N-acetyl-2-amino-2-deoxy-D-glucuronate. UDP-N-acetyl-alpha-D-glucosamine + 2 NAD+ + H2O <=> UDP-N-acetyl-2-amino-2-deoxy-D-glucuronate + 2 NADH + 2 H+ (R00421, EC 1.1.1.136). Catalysed by UDP-N-acetyl-D-glucosamine/UDP-N-acetyl-D-galactosamine dehydrogenase: tviB (QZJ86_07010).
Step 2: UDP-N-acetyl-2-amino-2-deoxy-D-glucuronate <=> UDP-N-acetyl-D-galactosaminuronic acid. Reaction R08706. No gene is listed for this step.
Step 3: From the substrate of step 1: UDP-N-acetyl-alpha-D-glucosamine => UDP-N-acetyl-D-galactosamine. Reaction R00418. No gene is listed for this step.
Step 4: UDP-N-acetyl-D-galactosamine => UDP-N-acetyl-D-galactosaminuronic acid. UDP-N-acetyl-D-galactosamine + 2 NAD+ + H2O <=> UDP-N-acetyl-D-galactosaminuronic acid + 2 NADH + 2 H+ (R06894, EC 1.1.1.-). Catalysed by UDP-N-acetyl-D-glucosamine/UDP-N-acetyl-D-galactosamine dehydrogenase: tviB.

## Further reactions
UDP-N-acetyl-alpha-D-glucosamine => UDP-2-acetamido-2,6-dideoxy-beta-L-arabino-hexos-4-ulose. UDP-N-acetyl-alpha-D-glucosamine <=> UDP-2-acetamido-2,6-dideoxy-beta-L-arabino-hexos-4-ulose + H2O (R09697, EC 4.2.1.115). Catalysed by UDP-N-acetylglucosamine 4,6-dehydratase: pseB (QZJ86_16910).
UDP-glucose => UDP-glucuronate. UDP-glucose + H2O + 2 NAD+ <=> UDP-glucuronate + 2 NADH + 2 H+ (R00286, EC 1.1.1.22). Catalysed by UDPglucose 6-dehydrogenase: QZJ86_01395.
Pseudaminic acid => CMP-pseudaminic acid. Pseudaminic acid + CTP <=> CMP-pseudaminic acid + Diphosphate (R09843, EC 2.7.7.81). Catalysed by pseudaminic acid cytidylyltransferase: pseF (QZJ86_16880).
UDP-N-acetyl-alpha-D-glucosamine <=> UDP-N-acetyl-D-mannosamine (R00420, EC 5.1.3.14). Catalysed by UDP-N-acetylglucosamine 2-epimerase (non-hydrolysing): wecB (QZJ86_05080), QZJ86_11440.
D-Mannose 1-phosphate <=> GDP-mannose. GTP + D-Mannose 1-phosphate <=> Diphosphate + GDP-mannose (R00885, EC 2.7.7.13). Catalysed by mannose-1-phosphate guanylyltransferase / mannose-6-phosphate isomerase: QZJ86_11850.
D-Glucose 1-phosphate <=> UDP-glucose. UTP + D-Glucose 1-phosphate <=> Diphosphate + UDP-glucose (R00289, EC 2.7.7.9). Catalysed by UTP--glucose-1-phosphate uridylyltransferase: galU (QZJ86_13820).
N-Acetyl-alpha-D-glucosamine 1-phosphate => UDP-N-acetyl-alpha-D-glucosamine. UTP + N-Acetyl-alpha-D-glucosamine 1-phosphate <=> Diphosphate + UDP-N-acetyl-alpha-D-glucosamine (R00416, EC 2.7.7.23). Catalysed by bifunctional UDP-N-acetylglucosamine pyrophosphorylase / glucosamine-1-phosphate N-acetyltransferase: glmU (QZJ86_00545).

## Modules complete in this genome
CMP-KDO biosynthesis, ribulose-5P => CMP-KDO (M00063)
ADP-LDmanHep biosynthesis, sedoheptulose-7P => ADP-LDmanHep (M00064)
dTDP-L-Rha biosynthesis, Glc-1P => dTDP-L-Rha (M00793)
GDP-L-Fuc biosynthesis, GDP-Man => GDP-L-Fuc (M01016)
